# O-Antigen repeat unit biosynthesis - Chloroflexus aurantiacus
KEGG pathway cau00542
Organism: Chloroflexus aurantiacus (Prokaryotes > Bacteria > Chloroflexota > Chloroflexus)
Derived from the reference map by orthology, which does not show that the pathway is active here.
Class: Metabolism > Glycan biosynthesis and metabolism

O-antigen is a repetitive glycan polymer synthesized as the most variable part in the lipopolysaccharide (LPS) biosynthesis (map00541). Structural diversity of O-antigen repeat units results from genetic diversity as summarized here for completely sequenced Escherichia coli genomes, many of which are for pathogenic strains.

## Genes
Caur_0612: glycosyl transferase family 4 [K02851; EC 2.7.8.33, 2.7.8.35]
